UDP-alpha-D-glucuronate biosynthesis in Rahnella contaminans

Class: Nucleotide-sugar biosynthesis. Proteins placed by automatic annotation (unreviewed entries).

Sub-pathway: UDP-alpha-D-glucuronate from UDP-alpha-D-glucose
Step 1 of 1: UDP-glucose 6-dehydrogenase (EC 1.1.1.22). Genes: GW579_01510 (A0A6M2AXT2)
  UDP-alpha-D-glucose + 2 NAD(+) + H2O = UDP-alpha-D-glucuronate + 2 NADH + 3 H(+) [RHEA:23596]
